Pectin degradation in Phytohabitans houttuyneae

Class: Glycan metabolism. Proteins placed by automatic annotation (unreviewed entries).

Sub-pathway: 2-dehydro-3-deoxy-D-gluconate from pectin
Step 1 of 5: pectinesterase (EC 3.1.1.11). Genes: Phou_013590 (A0A6V8K4S2), Phou_037760 (A0A6V8KC75)
  [(1->4)-alpha-D-galacturonosyl methyl ester](n) + n H2O = [(1->4)-alpha-D-galacturonosyl](n) + n methanol + n H(+) [RHEA:22380]
